A KEGG organism pathway
Organism: Halosquirtibacter xylanolyticus (Prokaryotes > Bacteria > Bacteroidota > Halosquirtibacter)
Projected from a reference pathway through KEGG orthologs, so not all of it need apply to this organism.
Only part of this genome's gene assignments is listed here.

Reaction sequence 1 (genes listed for only part of it)
1) D-Galactose <=> alpha-D-Galactose (R10619, EC 5.1.3.3). Catalysed by aldose 1-epimerase: K5X82_15835.
2) alpha-D-Galactose => alpha-D-Galactose 1-phosphate. ATP + alpha-D-Galactose <=> ADP + alpha-D-Galactose 1-phosphate (R01092, EC 2.7.1.6). Catalysed by galactokinase: K5X82_15845.
3) alpha-D-Galactose 1-phosphate + UDP-glucose <=> UDP-alpha-D-galactose + D-Glucose 1-phosphate. Reaction R00955.
4) UDP-alpha-D-galactose <=> UDP-glucose. UDP-glucose <=> UDP-alpha-D-galactose (R00291, EC 5.1.3.2). Catalysed by UDP-glucose 4-epimerase: galE (K5X82_10890).

Further reactions
* D-Tagatose 6-phosphate <=> D-Tagatose 1,6-bisphosphate. D-Tagatose 6-phosphate + ATP <=> D-Tagatose 1,6-bisphosphate + ADP (R03236, EC 2.7.1.11). Catalysed by 6-phosphofructokinase 1: pfkA (K5X82_07125).
* D-Tagatose 6-phosphate <=> D-Tagatose 1,6-bisphosphate. CTP + D-Tagatose 6-phosphate <=> CDP + D-Tagatose 1,6-bisphosphate (R03237, EC 2.7.1.11). Catalysed by 6-phosphofructokinase 1: pfkA.
* D-Tagatose 6-phosphate <=> D-Tagatose 1,6-bisphosphate. UTP + D-Tagatose 6-phosphate <=> UDP + D-Tagatose 1,6-bisphosphate (R03238, EC 2.7.1.11). Catalysed by 6-phosphofructokinase 1: pfkA.
* D-Tagatose 6-phosphate <=> D-Tagatose 1,6-bisphosphate. ITP + D-Tagatose 6-phosphate <=> IDP + D-Tagatose 1,6-bisphosphate (R03239, EC 2.7.1.11). Catalysed by 6-phosphofructokinase 1: pfkA.
* alpha-D-Glucose <=> alpha-D-Glucose 6-phosphate. ATP + alpha-D-Glucose <=> ADP + alpha-D-Glucose 6-phosphate (R01786, EC 2.7.1.2). Catalysed by glucokinase: K5X82_11460.
* Sucrose => D-Glucose + D-Fructose. Sucrose + H2O <=> D-Fructose + D-Glucose (R00801, EC 3.2.1.20). Catalysed by alpha-glucosidase: K5X82_02455.

Name of this pathway: Galactose metabolism - Halosquirtibacter xylanolyticus
KEGG pathway hxy00052
Class: Metabolism > Carbohydrate metabolism

Modules complete in this genome
* Galactose degradation, Leloir pathway, galactose => alpha-D-glucose-1P (M00632)
* UDP-Gal biosynthesis, Gal => UDP-Gal (M00554)
